# Inositol phosphate metabolism - Aedes aegypti (yellow fever mosquito)
KEGG pathway aag00562
Organism: Aedes aegypti (yellow fever mosquito) (Eukaryotes > Animals > Insects > Diptera)
Genes are placed on KEGG's reference pathway by orthology. The organism may not use every step.
Class: Metabolism > Carbohydrate metabolism

## Inositol phosphate metabolism, PI=> PIP2 => Ins(1,4,5)P3 => Ins(1,3,4,5)P4 (module M00130, complete in this genome)
(1) 1-Phosphatidyl-D-myo-inositol => 1-Phosphatidyl-1D-myo-inositol 4-phosphate. ATP + 1-Phosphatidyl-D-myo-inositol <=> ADP + 1-Phosphatidyl-1D-myo-inositol 4-phosphate (R03361, EC 2.7.1.67). Catalysed by phosphatidylinositol 4-kinase A: Pi4KIIIalpha (5570029); phosphatidylinositol 4-kinase type 2: Pi4KIIalpha (110680554), 5564652; phosphatidylinositol 4-kinase B: fwd (5571764).
(2) 1-Phosphatidyl-1D-myo-inositol 4-phosphate => 1-Phosphatidyl-D-myo-inositol 4,5-bisphosphate. ATP + 1-Phosphatidyl-1D-myo-inositol 4-phosphate <=> ADP + 1-Phosphatidyl-D-myo-inositol 4,5-bisphosphate (R03469, EC 2.7.1.68). Catalysed by 1-phosphatidylinositol-4-phosphate 5-kinase: PIP5K59B (5566784).
(3) 1-Phosphatidyl-D-myo-inositol 4,5-bisphosphate => D-myo-Inositol 1,4,5-trisphosphate. 1-Phosphatidyl-D-myo-inositol 4,5-bisphosphate + H2O <=> D-myo-Inositol 1,4,5-trisphosphate + 1,2-Diacyl-sn-glycerol (R03435, EC 3.1.4.11). Catalysed by phosphatidylinositol phospholipase C, gamma-1: sl (5564766); phosphatidylinositol phospholipase C, beta: norpA (5571895), Plc21C (5572902); phosphatidylinositol phospholipase C, epsilon: 5570306.
(4) D-myo-Inositol 1,4,5-trisphosphate => 1D-myo-Inositol 1,3,4,5-tetrakisphosphate. ATP + D-myo-Inositol 1,4,5-trisphosphate <=> ADP + 1D-myo-Inositol 1,3,4,5-tetrakisphosphate (R03433, EC 2.7.1.127). Catalysed by 1D-myo-inositol-triphosphate 3-kinase: IP3K1 (5573849), IP3K2 (5577433).

## Inositol phosphate metabolism, Ins(1,3,4,5)P4 => Ins(1,3,4)P3 => myo-inositol (module M00131, complete in this genome)
(1) 1D-myo-Inositol 1,3,4,5-tetrakisphosphate => 1D-myo-Inositol 1,3,4-trisphosphate. 1D-myo-Inositol 1,3,4,5-tetrakisphosphate + H2O <=> 1D-myo-Inositol 1,3,4-trisphosphate + Orthophosphate (R03430, EC 3.1.3.56). Catalysed by inositol polyphosphate 5-phosphatase INPP5A: 5PtaseI (5563948); inositol polyphosphate 5-phosphatase INPP5J/K: 5566875.
(2) 1D-myo-Inositol 1,3,4-trisphosphate => D-myo-Inositol 3,4-bisphosphate. 1D-myo-Inositol 1,3,4-trisphosphate + H2O <=> D-myo-Inositol 3,4-bisphosphate + Orthophosphate (R03427, EC 3.1.3.57). Catalysed by inositol polyphosphate 1-phosphatase: Ipp (110674709).
(3) D-myo-Inositol 3,4-bisphosphate => 1D-myo-Inositol 3-phosphate. D-myo-Inositol 3,4-bisphosphate + H2O <=> 1D-myo-Inositol 3-phosphate + Orthophosphate (R04372, EC 3.1.3.66). Catalysed by inositol polyphosphate-4-phosphatase: 5572787.
(4) 1D-myo-Inositol 3-phosphate => myo-Inositol. 1D-myo-Inositol 3-phosphate + H2O <=> myo-Inositol + Orthophosphate (R01187, EC 3.1.3.25). Catalysed by myo-inositol-1(or 4)-monophosphatase: 5565741, 5575141.

## Inositol phosphate metabolism, Ins(1,3,4)P3 => phytate (module M00132, partly present)
(1) 1D-myo-Inositol 1,3,4-trisphosphate => 1D-myo-Inositol 1,3,4,6-tetrakisphosphate. Reaction R03429. No gene is listed for this step.
(2) 1D-myo-Inositol 1,3,4,6-tetrakisphosphate => 1D-myo-Inositol 1,3,4,5,6-pentakisphosphate. ATP + 1D-myo-Inositol 1,3,4,6-tetrakisphosphate <=> ADP + 1D-myo-Inositol 1,3,4,5,6-pentakisphosphate (R03478, EC 2.7.1.140). Catalysed by inositol-polyphosphate multikinase: Ipk2 (5576218).
(3) 1D-myo-Inositol 1,3,4,5,6-pentakisphosphate => Phytic acid. Phytic acid + ADP <=> 1D-myo-Inositol 1,3,4,5,6-pentakisphosphate + ATP (R05202, EC 2.7.1.158). Catalysed by inositol-pentakisphosphate 2-kinase: Ipk1 (5565328).

## Further reactions
- 1-Phosphatidyl-D-myo-inositol => Inositol 1-phosphate. 1-Phosphatidyl-D-myo-inositol + H2O <=> Inositol 1-phosphate + 1,2-Diacyl-sn-glycerol (R03332, EC 3.1.4.11). Catalysed by phosphatidylinositol phospholipase C, gamma-1: sl; phosphatidylinositol phospholipase C, beta: norpA, Plc21C; phosphatidylinositol phospholipase C, epsilon: 5570306.
- Inositol 1-phosphate => myo-Inositol. Inositol 1-phosphate + H2O <=> myo-Inositol + Orthophosphate (R01185, EC 3.1.3.25). Catalysed by myo-inositol-1(or 4)-monophosphatase: 5565741, 5575141.
- 3-Oxopropanoate => Acetyl-CoA. 3-Oxopropanoate + CoA + NAD+ <=> Acetyl-CoA + CO2 + NADH + H+ (R00705, EC 1.2.1.18, 1.2.1.27). Catalysed by malonate-semialdehyde dehydrogenase (acetylating) / methylmalonate-semialdehyde dehydrogenase: 5568558.
- 3-Oxopropanoate => Acetyl-CoA. 3-Oxopropanoate + CoA + NADP+ <=> Acetyl-CoA + CO2 + NADPH + H+ (R00706, EC 1.2.1.18). Catalysed by malonate-semialdehyde dehydrogenase (acetylating) / methylmalonate-semialdehyde dehydrogenase: 5568558.
- Glycerone phosphate => D-Glyceraldehyde 3-phosphate. D-Glyceraldehyde 3-phosphate <=> Glycerone phosphate (R01015, EC 5.3.1.1). Catalysed by triosephosphate isomerase (TIM): Tpi (5580166).
- myo-Inositol => D-Glucuronate. myo-Inositol + Oxygen <=> D-Glucuronate + H2O (R01184, EC 1.13.99.1). Catalysed by inositol oxygenase: 5570982.
- myo-Inositol => 1-Phosphatidyl-D-myo-inositol. CDP-diacylglycerol + myo-Inositol <=> CMP + 1-Phosphatidyl-D-myo-inositol (R01802, EC 2.7.8.11). Catalysed by CDP-diacylglycerol--inositol 3-phosphatidyltransferase: Pis (5563812).
- 1-Phosphatidyl-D-myo-inositol => 1-Phosphatidyl-1D-myo-inositol 3-phosphate. ATP + 1-Phosphatidyl-D-myo-inositol <=> ADP + 1-Phosphatidyl-1D-myo-inositol 3-phosphate (R03362, EC 2.7.1.137, 2.7.1.154). Catalysed by phosphatidylinositol 3-kinase: Pi3K59F (23687538); phosphatidylinositol-4-phosphate 3-kinase: Pi3K68D (5576326).
- 1-Phosphatidyl-1D-myo-inositol 3-phosphate => 1-Phosphatidyl-D-myo-inositol. 1-Phosphatidyl-1D-myo-inositol 3-phosphate + H2O <=> 1-Phosphatidyl-D-myo-inositol + Orthophosphate (R03363, EC 3.1.3.67). Catalysed by phosphatidylinositol-3,4,5-trisphosphate 3-phosphatase and dual-specificity protein phosphatase PTEN: Pten (23687644).
- Phosphatidylinositol-3,4,5-trisphosphate => 1-Phosphatidyl-D-myo-inositol 4,5-bisphosphate. Phosphatidylinositol-3,4,5-trisphosphate + H2O <=> 1-Phosphatidyl-D-myo-inositol 4,5-bisphosphate + Orthophosphate (R04513, EC 3.1.3.67). Catalysed by phosphatidylinositol-3,4,5-trisphosphate 3-phosphatase and dual-specificity protein phosphatase PTEN: Pten.
- 1-Phosphatidyl-D-myo-inositol 4,5-bisphosphate => 1-Phosphatidyl-1D-myo-inositol 4-phosphate. 1-Phosphatidyl-D-myo-inositol 4,5-bisphosphate + H2O <=> 1-Phosphatidyl-1D-myo-inositol 4-phosphate + Orthophosphate (R04404, EC 3.1.3.36). Catalysed by inositol polyphosphate 5-phosphatase INPP5B/F: Ocrl (5577228); inositol polyphosphate 5-phosphatase INPP5E: INPP5E (5570350); synaptojanin: Synj (5574778).
- 1-Phosphatidyl-1D-myo-inositol 4-phosphate => 1-Phosphatidyl-1D-myo-inositol 3,4-bisphosphate. ATP + 1-Phosphatidyl-1D-myo-inositol 4-phosphate <=> ADP + 1-Phosphatidyl-1D-myo-inositol 3,4-bisphosphate (R05795, EC 2.7.1.154). Catalysed by phosphatidylinositol-4-phosphate 3-kinase: Pi3K68D.
- 1-Phosphatidyl-1D-myo-inositol 3,4-bisphosphate => 1-Phosphatidyl-1D-myo-inositol 3-phosphate. 1-Phosphatidyl-1D-myo-inositol 3,4-bisphosphate + H2O <=> 1-Phosphatidyl-1D-myo-inositol 3-phosphate + Orthophosphate (R07299, EC 3.1.3.66). Catalysed by inositol polyphosphate-4-phosphatase: 5572787.
- 1-Phosphatidyl-1D-myo-inositol 3-phosphate => 1-Phosphatidyl-1D-myo-inositol 3,5-bisphosphate. ATP + 1-Phosphatidyl-1D-myo-inositol 3-phosphate <=> ADP + 1-Phosphatidyl-1D-myo-inositol 3,5-bisphosphate (R05802, EC 2.7.1.150). Catalysed by 1-phosphatidylinositol-3-phosphate 5-kinase: fab1 (5574640).
- 1-Phosphatidyl-1D-myo-inositol 3,5-bisphosphate => 1-Phosphatidyl-1D-myo-inositol 5-phosphate. 1-Phosphatidyl-1D-myo-inositol 3,5-bisphosphate + H2O <=> 1-Phosphatidyl-1D-myo-inositol 5-phosphate + Orthophosphate (R10928, EC 3.1.3.95). Catalysed by myotubularin-related protein 1/2: mtm (5566375); myotubularin-related protein 3/4: 5564303; myotubularin-related protein 6/7/8: Mtmr6 (5576998); myotubularin-related protein 14: EDTP (5574483).
- 1-Phosphatidyl-D-myo-inositol 4,5-bisphosphate => Phosphatidylinositol-3,4,5-trisphosphate. ATP + 1-Phosphatidyl-D-myo-inositol 4,5-bisphosphate <=> ADP + Phosphatidylinositol-3,4,5-trisphosphate (R04545, EC 2.7.1.153). Catalysed by phosphatidylinositol-4,5-bisphosphate 3-kinase catalytic subunit alpha/beta/delta: Pi3K92E (5576468).
- Phosphatidylinositol-3,4,5-trisphosphate => 1-Phosphatidyl-1D-myo-inositol 3,4-bisphosphate. Phosphatidylinositol-3,4,5-trisphosphate + H2O <=> 1-Phosphatidyl-1D-myo-inositol 3,4-bisphosphate + Orthophosphate (R09827, EC 3.1.3.36). Catalysed by inositol polyphosphate 5-phosphatase INPP5B/F: Ocrl; inositol polyphosphate 5-phosphatase INPP5E: INPP5E; synaptojanin: Synj.
- 1-Phosphatidyl-1D-myo-inositol 3,5-bisphosphate => 1-Phosphatidyl-1D-myo-inositol 3-phosphate. 1-Phosphatidyl-1D-myo-inositol 3,5-bisphosphate + H2O <=> 1-Phosphatidyl-1D-myo-inositol 3-phosphate + Orthophosphate (R12124, EC 3.1.3.-). Catalysed by phosphatidylinositol 3,5-bisphosphate 5-phosphatase: FIG4 (5571074).
- 1-Phosphatidyl-1D-myo-inositol 4-phosphate => 1-Phosphatidyl-D-myo-inositol. 1-Phosphatidyl-1D-myo-inositol 4-phosphate + H2O <=> 1-Phosphatidyl-D-myo-inositol + Orthophosphate (R11680, EC 3.1.3.-). Catalysed by phosphatidylinositol 4-phosphatase: Sac1 (5569471); phosphatidylinositol 4-phosphatase: sp3 (5579202).
- D-myo-Inositol 1,4,5-trisphosphate => 1D-myo-Inositol 1,4-bisphosphate. D-myo-Inositol 1,4,5-trisphosphate + H2O <=> 1D-myo-Inositol 1,4-bisphosphate + Orthophosphate (R03394, EC 3.1.3.56). Catalysed by inositol polyphosphate 5-phosphatase INPP5A: 5PtaseI; inositol polyphosphate 5-phosphatase INPP5J/K: 5566875.
- 1D-myo-Inositol 1,4-bisphosphate => myo-Inositol 4-phosphate. 1D-myo-Inositol 1,4-bisphosphate + H2O <=> myo-Inositol 4-phosphate + Orthophosphate (R03393, EC 3.1.3.57). Catalysed by inositol polyphosphate 1-phosphatase: Ipp.
- myo-Inositol 4-phosphate => myo-Inositol. myo-Inositol 4-phosphate + H2O <=> myo-Inositol + Orthophosphate (R01186, EC 3.1.3.25). Catalysed by myo-inositol-1(or 4)-monophosphatase: 5565741, 5575141.
- D-myo-Inositol 1,4,5-trisphosphate => 1D-myo-Inositol 1,4,5,6-tetrakisphosphate. ATP + D-myo-Inositol 1,4,5-trisphosphate <=> ADP + 1D-myo-Inositol 1,4,5,6-tetrakisphosphate (R05800, EC 2.7.1.151). Catalysed by inositol-polyphosphate multikinase: Ipk2.
- 1D-myo-Inositol 1,4,5,6-tetrakisphosphate => 1D-myo-Inositol 1,3,4,5,6-pentakisphosphate. ATP + 1D-myo-Inositol 1,4,5,6-tetrakisphosphate <=> ADP + 1D-myo-Inositol 1,3,4,5,6-pentakisphosphate (R05801, EC 2.7.1.151). Catalysed by inositol-polyphosphate multikinase: Ipk2.
- 1D-myo-Inositol 1,3,4,5-tetrakisphosphate => D-myo-Inositol 1,4,5-trisphosphate. 1D-myo-Inositol 1,3,4,5-tetrakisphosphate + H2O <=> D-myo-Inositol 1,4,5-trisphosphate + Orthophosphate (R03434, EC 3.1.3.62). Catalysed by multiple inositol-polyphosphate phosphatase / 2,3-bisphosphoglycerate 3-phosphatase: 5565995, Mipp2 (5574784), 5574905.
- Phytic acid => 1-Diphosinositol pentakisphosphate. ATP + Phytic acid <=> ADP + 1-Diphosinositol pentakisphosphate (R05799, EC 2.7.4.24). Catalysed by inositol-hexakisphosphate/diphosphoinositol-pentakisphosphate 1-kinase: l(1)G0196 (5571312).
- 1-Diphosinositol pentakisphosphate => 1D-myo-Inositol 1,5-bis(diphosphate) 2,3,4,6-tetrakisphosphate. ATP + 1-Diphosinositol pentakisphosphate <=> ADP + 1D-myo-Inositol 1,5-bis(diphosphate) 2,3,4,6-tetrakisphosphate (R10548, EC 2.7.4.21). Catalysed by inositol-hexakisphosphate 5-kinase: Ip6k (5573750).
- Phytic acid => 5-PP-InsP5. ATP + Phytic acid <=> ADP + 5-PP-InsP5 (R09087, EC 2.7.4.21). Catalysed by inositol-hexakisphosphate 5-kinase: Ip6k.
- 5-PP-InsP5 => 1D-myo-Inositol 1,5-bis(diphosphate) 2,3,4,6-tetrakisphosphate. ATP + 5-PP-InsP5 <=> ADP + 1D-myo-Inositol 1,5-bis(diphosphate) 2,3,4,6-tetrakisphosphate (R08964, EC 2.7.4.24). Catalysed by inositol-hexakisphosphate/diphosphoinositol-pentakisphosphate 1-kinase: l(1)G0196.
- D-Glucose 6-phosphate <=> 1D-myo-Inositol 3-phosphate (R07324, EC 5.5.1.4). Catalysed by myo-inositol-1-phosphate synthase: Inos (5576220).

## Modules complete in this genome
- Inositol phosphate metabolism, PI=> PIP2 => Ins(1,4,5)P3 => Ins(1,3,4,5)P4 (M00130)
- Inositol phosphate metabolism, Ins(1,3,4,5)P4 => Ins(1,3,4)P3 => myo-inositol (M00131)
